Lipopolysaccharide biosynthesis in unclassified Oscillibacter (metagenomic species pangenome msp_0988)
Subsystem of Gut microbiome atlas model msp_0988, a genome-scale metabolic model of unclassified Oscillibacter (metagenomic species pangenome msp_0988). It holds 3 reactions.
The model file names no subsystems; reactions are grouped by the subsystem or pathway that their identifiers have in BiGG, VMH, KEGG or MetaCyc, so a group may be only a fragment of its pathway.

1. ATP:2,3,2',3'-tetrakis(3-hydroxytetradecanoyl)-D-glucosaminyl-beta-, EC 2.7.1.130
   ATP + Lipid A disaccharide -> ADP + Lipid IV(A)  (cytosol)

2. D-glycero-D-manno-hepose 1-phosphate adenyltransferase, EC 2.7.-.-, 2.7.7.-
   ATP + D-Glycero-D-manno-heptose1-phosphate <-> PPi + ADP-D-glycero-D-manno-heptose  (cytosol)

3. D-glycero-D-manno-heptose 7-phosphate kinase, EC 2.7.-.-, 2.7.1.-
   ATP + D-Glycero-D-manno-heptose7-phosphate -> ADP + D-Glycero-D-manno-heptose1-7-bisphosphate  (cytosol)